Carbohydrate-active enzymes of one genome, by CAZy family (locus or protein name [GenBank protein]).
Glycoside Hydrolases (GH) in 15 proteins; GlycosylTransferases (GT) in 47 proteins; Carbohydrate Esterases (CE) in 1 proteins; Carbohydrate-Binding Modules (CBM) in 6 proteins

GH3 (1): FH585_08920 [UMQ60288.1]
GH5 (1): FH585_01060 [UMQ56534.1]
GH13 (1): FH585_13370 [UMQ57257.1]
GH18 (3): FH585_02185 [UMQ58620.1]; FH585_18220 [UMQ58116.1]; FH585_10525 [UMQ60124.1]
GH23 (2): FH585_00750 [UMQ56786.1]; FH585_16790 [UMQ57868.1]
GH25 (1): FH585_06995 [UMQ59471.1]
GH31 (1): FH585_07240 [UMQ59518.1]
GH36 (1): FH585_07360 [UMQ59542.1]
GH42 (1): FH585_20460 [UMQ58532.1]
GH102 (1): FH585_18955 [UMQ58251.1]
GH171 (2): FH585_11360 [UMQ56888.1]; FH585_18165 [UMQ58107.1]
GT2 (16): FH585_11495 [UMQ56910.1]; FH585_12470 [UMQ57086.1]; FH585_12500 [UMQ57092.1]; FH585_12760 [UMQ57143.1]; FH585_11575 [UMQ56925.1]; FH585_17825 [UMQ58049.1]; FH585_12605 [UMQ57112.1]; FH585_17760 [UMQ58038.1]; FH585_12465 [UMQ57085.1]; FH585_12460 [UMQ57084.1]; FH585_04060 [UMQ58965.1]; FH585_12505 [UMQ57093.1]; FH585_07120 [UMQ59496.1]; FH585_11080 [UMQ60225.1]; FH585_08365 [UMQ59721.1]; FH585_06765 [UMQ59430.1]
GT2+GT2 (1): FH585_12495 [UMQ57091.1]
GT4 (9): FH585_01225 [UMQ56566.1]; FH585_02800 [UMQ58736.1]; FH585_02805 [UMQ58737.1]; FH585_02295 [UMQ58642.1]; FH585_04675 [UMQ59067.1]; FH585_02810 [UMQ58738.1]; FH585_12550 [UMQ57102.1]; FH585_04860 [UMQ59102.1]; FH585_10690 [UMQ60154.1]
GT9 (2): FH585_08445 [UMQ59736.1]; FH585_10685 [UMQ60153.1]
GT19 (1): FH585_14835 (LpxB) [UMQ57532.1]
GT26 (1): FH585_11515 [UMQ56913.1]
GT28 (1): FH585_11265 [UMQ56869.1]
GT30 (1): FH585_13320 [UMQ57249.1]
GT51 (6): FH585_19070 [UMQ58273.1]; FH585_14305 [UMQ57434.1]; FH585_15045 [UMQ57568.1]; FH585_04425 [UMQ59026.1]; FH585_15140 [UMQ57582.1]; FH585_10620 (PbpC) [UMQ60303.1]
GT89 (2): FH585_00265 [UMQ56695.1]; FH585_11555 [UMQ56921.1]
GT119 (2): FH585_08200 (RodA) [UMQ59692.1]; FH585_11270 [UMQ56870.1]
GT121 (2): FH585_10695 [UMQ60155.1]; FH585_11085 [UMQ60226.1]
GTnc (3): FH585_12520 [UMQ57096.1]; FH585_12530 [UMQ57098.1]; FH585_01230 [UMQ56567.1]
CE11 (1): FH585_10095 (LpxC) [UMQ60045.1]
CBM50 (4): FH585_19885 [UMQ58427.1]; FH585_03145 [UMQ58799.1]; FH585_06635 [UMQ59408.1]; FH585_09765 [UMQ60294.1]
CBM50+CBM50 (1): FH585_15055 [UMQ57570.1]
CBMnc (1): FH585_11885 [UMQ56980.1]

This is Leptospira interrogans FMAS_PD1.